Pathway: Phosphotransferase system (PTS) - Ureaplasma parvum serovar 3 ATCC 700970
KEGG pathway uur02060
Organism: Ureaplasma parvum serovar 3 ATCC 700970 (Prokaryotes > Bacteria > Mycoplasmatota > Ureaplasma)
Genes are placed on KEGG's reference pathway by orthology. The organism may not use every step.
Class: Environmental Information Processing > Membrane transport

The phosphoenolpyruvate (PEP)-dependent phosphotransferase system (PTS) is a major mechanism used by bacteria for uptake of carbohydrates, particularly hexoses, hexitols, and disaccharides, where the source of energy is from PEP. The PTS consists of two general components, enzyme I (EI) and histidine phosphocarrier protein (HPr), and of membrane-bound sugar specific permeases (enzymes II). Each enzyme II (EII) complex consists of one or two hydrophobic integral membrane domains (domains C and D) and two hydrophilic domains (domains A and B). EII complexes may exist as distinct proteins or as a single multidomain protein. The PTS catalyzes the uptake of carbohydrates and their conversion into their respective phosphoesters during transport. There are four successive phosphoryl transfers in the PTS. Initial autophosphorylation of EI, using PEP as a substrate, is followed by transfer of the phosphoryl group from EI to HPr. EIIA catalyzes the self-phosphoryl transfer from HPr after which the phosphoryl group is transferred to histidine or cysteine residues of EIIB. The sugar is transported through the membrane-bound EIIC and is phosphorylated by the appropriate sugar-specific EIIB.

## Genes
ptsH (UU587): phosphocarrier protein HPr [K02784]
